Tetrahydrofolate biosynthesis in Neorhizobium galegae bv. orientalis str. HAMBI 540

Class: Cofactor biosynthesis. Proteins placed by automatic annotation (unreviewed entries).

Sub-pathway: 2-amino-4-hydroxy-6-hydroxymethyl-7,8-dihydropteridine diphosphate from 7,8-dihydroneopterin triphosphate
Step 3 of 4: dihydroneopterin aldolase (EC 4.1.2.25). Genes: RG540_CH17160 (A0A068SNW1)
  7,8-dihydroneopterin = 6-hydroxymethyl-7,8-dihydropterin + glycolaldehyde [RHEA:10540]

Sub-pathway: 7,8-dihydrofolate from 2-amino-4-hydroxy-6-hydroxymethyl-7,8-dihydropteridine diphosphate and 4-aminobenzoate
Step 2 of 2: tetrahydrofolate synthase (EC 6.3.2.17). Genes: folC (RG540_CH40630, A0A068SV83)
  (6S)-5,6,7,8-tetrahydrofolyl-(gamma-L-Glu)(n) + L-glutamate + ATP = (6S)-5,6,7,8-tetrahydrofolyl-(gamma-L-Glu)(n+1) + ADP + phosphate + H(+) [RHEA:10580]

Sub-pathway: 5,6,7,8-tetrahydrofolate from 7,8-dihydrofolate
Step 1 of 1: dihydrofolate reductase (EC 1.5.1.3). Genes: RG540_CH21310 (A0A068SR22)
  (6S)-5,6,7,8-tetrahydrofolate + NADP(+) = 7,8-dihydrofolate + NADPH + H(+) [RHEA:15009]

Not placed at a step:
Other members. Genes: RG540_CH17170 (A0A068SPZ0)
